Organism: Oryza sativa Japonica Group
Source: MapMan bin assignment (MapMan store resource 541)

Genes assigned to this bin (1):
- LOC4332642 (uncharacterized LOC4332642)

MapMan bin: Nucleotide metabolism > purines > ribonucleotide (RN) anabolism > adenylosuccinate lyase (PUR8)
Identifier: 6.1.1.8
Parent bin: Nucleotide metabolism > purines > ribonucleotide (RN) anabolism
